Organism: Natronobeatus ordinarius WLHSJ27, genome GCF_024362485.1 (Euryarchaeota); 2 of 4 orthologous groups of one pathway present.

- SerA, Phosphoglycerate dehydrogenase (COG0111; EC 1.1.1.95): NMQ09_RS01735 (WP_255192732.1, 527 aa), NMQ09_RS08960 (WP_255194245.1, 322 aa), NMQ09_RS17005 (WP_255191774.1, 321 aa), NMQ09_RS19325 (WP_255192197.1, 324 aa), NMQ09_RS19715 (WP_255192272.1, 311 aa)
  (2R)-3-phosphoglycerate + NAD(+) = 3-phosphooxypyruvate + NADH + H(+)
- GlyA, Glycine/serine hydroxymethyltransferase (COG0112; EC 2.1.2.1): NMQ09_RS08245 (WP_255194112.1, 415 aa)
  (6R)-5,10-methylene-5,6,7,8-tetrahydrofolate + glycine + H2O = (6S)-5,6,7,8-tetrahydrofolate + L-serine
Not found in this genome: SerC (COG1932), SerB (COG0560)

Pathway or system: Serine biosynthesis.
